Target: Ckmt1
Organism: Mus musculus (translated from human by orthology)
Identifier: P30275
Protein name: Creatine kinase U-type, mitochondrial

Regulation collected from pathway and interaction resources:
1. Abl1 (Tyrosine-protein kinase ABL1) activates Ckmt1 [PhosphoSite, SIGNOR; PMID 30174304]
2. Phosphorylation at Tyr154 by Abl1 [PhosphoSite, SIGNOR; PMID 30174304]
3. Binding partners, no direction known: Asb9 [HINT, HuRI, IntAct; PMID 20302626, 33961781, 32296183]; Ckmt1 [HINT, HPRD; PMID 10737943, 8692275, 10748055, 12401781]; Ocm [HuRI, IntAct; PMID 32296183]; Vdac1 [HPRD, SPIKE; PMID 11602586, 7525559, 16189514]